XMP biosynthesis via de novo pathway in Pseudolysinimonas yzui

Class: Purine metabolism. Proteins placed by automatic annotation (unreviewed entries).

Sub-pathway: XMP from IMP
Step 1 of 1: IMP dehydrogenase (EC 1.1.1.205). Genes: guaB (GCM10011600_21690, A0A8J3M588)
  IMP + NAD(+) + H2O = XMP + NADH + H(+) [RHEA:11708]
